Organism: Spizaetus tyrannus. Proteins placed by automatic annotation (unreviewed entries).

Member: phosphatidate phosphatase (EC 3.1.3.4); diacylglycerol diphosphate phosphatase (EC 3.6.1.75); 2-lysophosphatidate phosphatase (EC 3.1.3.106). Genes: Plpp1 (SPITYR_R13323, A0A7L0CD61)
  a 1,2-diacyl-sn-glycero-3-phosphate + H2O = a 1,2-diacyl-sn-glycerol + phosphate [RHEA:27429]
  sphing-4-enine 1-phosphate + H2O = sphing-4-enine + phosphate [RHEA:27518]
  N-(9Z-octadecenoyl)-ethanolamine phosphate + H2O = N-(9Z-octadecenoyl) ethanolamine + phosphate [RHEA:62160]
  (9Z)-octadecenoyl-sn-glycero-3-phosphate + H2O = (9Z-octadecenoyl)-glycerol + phosphate [RHEA:50884]
  an N-acylsphing-4-enine 1-phosphate + H2O = an N-acylsphing-4-enine + phosphate [RHEA:33743]
  N-(octanoyl)-sphing-4-enine-1-phosphate + H2O = N-octanoylsphing-4-enine + phosphate [RHEA:62040]
  a monoacyl-sn-glycero-3-phosphate + H2O = a monoacylglycerol + phosphate [RHEA:46736]
  1,2-dihexadecanoyl-sn-glycero-3-phosphate + H2O = 1,2-dihexadecanoyl-sn-glycerol + phosphate [RHEA:43236]
  1,2-di-(9Z-octadecenoyl)-sn-glycero-3-phosphate + H2O = 1,2-di-(9Z-octadecenoyl)-sn-glycerol + phosphate [RHEA:43244]
  1-(9Z-octadecenoyl)-sn-glycero-3-phosphate + H2O = 1-(9Z-octadecenoyl)-sn-glycerol + phosphate [RHEA:39835]
  a 1,2-diacyl-sn-glycerol 3-diphosphate + H2O = a 1,2-diacyl-sn-glycero-3-phosphate + phosphate + H(+) [RHEA:27449]
  1-hexadecanoyl-2-(9Z-octadecenoyl)-sn-glycero-3-phosphate + H2O = 1-hexadecanoyl-2-(9Z-octadecenoyl)-sn-glycerol + phosphate [RHEA:41255]
  a 1-acyl-sn-glycero-3-phosphate + H2O = a 1-acyl-sn-glycerol + phosphate [RHEA:33155]
Other members. Genes: Plpp5 (SPITYR_R03211, A0A7L0BLF0), Plpp4 (SPITYR_R07990, A0A7L0C046)

Pathway: phospholipid metabolism (lipid metabolism) in Spizaetus tyrannus.
